D-gluconate degradation in [Torrubiella] hemipterigena

Class: Carbohydrate acid metabolism. Proteins placed by automatic annotation (unreviewed entries).

Member: gluconokinase (EC 2.7.1.12). Genes: VHEMI03974 (A0A0A1T001)
  D-gluconate + ATP = 6-phospho-D-gluconate + ADP + H(+) [RHEA:19433]
